One subsystem of EMBL GEMs Tenacibaculum holothuriorum S2 2, a genome-scale metabolic model of Tenacibaculum holothuriorum S2 2: 3 reactions and 2 genes.
The model file names no subsystems; reactions are grouped by the subsystem or pathway that their identifiers have in BiGG, VMH, KEGG or MetaCyc, so a group may be only a fragment of its pathway.

1. Sulfite reductase (menaquinol) periplasmic
   3 Menaquinol 8 [cytosol] + 2 H+ [periplasm] + Sulfite [periplasm] => 3 Menaquinone 8 [cytosol] + 3 H2O [periplasm] + Hydrogen sulfide [periplasm]

2. Thiosulfate Reductase, EC 2.8.1.3
   2 Reduced glutathione + Thiosulfate <=> Oxidized glutathione + Hydrogen sulfide + Sulfite  (cytosol)

3. Sulfite reductase (NADPH2), EC 1.8.1.2
   5 H+ + 3 NADPH + Sulfite => 3 H2O + Hydrogen sulfide + 3 NADP+  (cytosol)
   Genes: WP_086030567.1 and WP_086030906.1

Genes: WP_086030567.1, WP_086030906.1

Subsystem: Sulfur metabolism